RNA biosynthesis > transcriptional regulation > C2C2 transcription factor superfamily > GATA trancription factor families > transcription factor (A/B-GATA)
Chlamydomonas reinhardtii, MapMan bin assignment (PLAZA 5.0)

Identifier: 15.5.1.3.1
Parent bin: RNA biosynthesis > transcriptional regulation > C2C2 transcription factor superfamily > GATA trancription factor families

Genes assigned to this bin (5):
- CHLRE_01g025050v5 (uncharacterized protein)
- CHLRE_07g319701v5 (uncharacterized protein)
- CHLRE_08g358532v5 (uncharacterized protein)
- CHLRE_08g358534v5 (uncharacterized protein)
- CHLRE_10g435450v5 (uncharacterized protein)
